Predicted complex NAA20-NAA25-REG1A-REG1B and others
Organism: Homo sapiens
Complex Portal accession: CPX-14559

Components:
REG1A (Lithostathine-1-alpha, UniProt P05451)
TNFRSF8 (Tumor necrosis factor receptor superfamily member 8, UniProt P28908)
REG1B (Lithostathine-1-beta, UniProt P48304)
NAA20 (N-alpha-acetyltransferase 20, UniProt P61599)
NAA25 (N-alpha-acetyltransferase 25, NatB auxiliary subunit, UniProt Q14CX7)

hu.MAP: huMAP3_09944.1
Evidence: machine learning method evidence used in automatic assertion (ECO:0008004)